Organism: Geobacillus zalihae. Proteins placed by automatic annotation (unreviewed entries).

Sub-pathway: D-glyceraldehyde 3-phosphate and glycerone phosphate from D-tagatose 6-phosphate
Step 1 of 2: tagatose-6-phosphate kinase (EC 2.7.1.144). Genes: pfkB (IC807_05380, A0A7H1RXS5)
  D-tagatofuranose 6-phosphate + ATP = D-tagatofuranose 1,6-bisphosphate + ADP + H(+) [RHEA:12420]

Pathway: D-tagatose 6-phosphate degradation (carbohydrate metabolism) in Geobacillus zalihae.
